Regulated Necrosis

Organism: Canis familiaris
Source: Reactome R-CFA-5218859; GO: programmed necrotic cell death (GO:0097300)

Inferred computationally, by protein orthology, from the curated human pathway; names of forms and residue numbers follow that pathway's proteins.

Evidence (PubMed): 24452471, 24563506, 17431418, 32244433, 23770045, 15711936

Part of: Programmed Cell Death
Sub-pathways:
- RIPK1-mediated regulated necrosis
- Pyroptosis

Participating genes (sub-pathways included) (39): A0A8I3NUE4, A0A8I3PFZ3, BAK1, BAX, BIRC2, BIRC3, BIRC4, CASP3, CASP4, CASP8, CDC37, CHMP2A, CHMP2B, CHMP3, CHMP4A, CHMP4B, CHMP4C, CHMP7, CYCS, ELANE, GSDMD, GSDME, GZMB, HMGB1, HSP90AA1, IL18, IL1A, IL1B, OGT, PELI1, PRKN, RIPK1, RIPK3, RPS27A, STUB1, TRADD, TRAF2, UBA52, UBE2L3